L-arginine biosynthesis I (via L-ornithine) in Saccharina japonica
Subsystem of sjapgem S.japonica carotenoid curated, a genome-scale metabolic model of Saccharina japonica. It holds 4 reactions and 5 genes.

reaction | equation | compartment | EC | gene rule | PMID
carbamoyl phosphate synthetase | 2 ATP + L-glutamine + hydrogencarbonate + H2O => L-glutamate + carbamoyl phosphate + 2 ADP + phosphate + 2 H+ | cytosol | - | (SJ15949) or (SJ17851) | -
ornithine carbamoyltransferase | carbamoyl phosphate + L-ornithine <=> phosphate + H+ + L-citrulline | cytosol | - | SJ18541 | -
argininosuccinate synthase | L-aspartate + L-citrulline + ATP => H+ + L-arginino-succinate + diphosphate + AMP | cytosol | - | SJ10377 | -
argininosuccinate lyase | L-arginino-succinate <=> L-arginine + fumarate | cytosol | - | SJ20639 | -